Organism: Flavobacterium rhamnosiphilum. Proteins placed by automatic annotation (unreviewed entries).

Member: ribonucleoside-diphosphate reductase (EC 1.17.4.1). Genes: E0I26_02405 (A0A4R5FCG9)
  a 2'-deoxyribonucleoside 5'-diphosphate + [thioredoxin]-disulfide + H2O = a ribonucleoside 5'-diphosphate + [thioredoxin]-dithiol [RHEA:23252]
Other members. Genes: E0I26_02395 (A0A4R5FD81)

Pathway: DNA replication (genetic information processing) in Flavobacterium rhamnosiphilum.
